Organism: Lotus japonicus
Source: MapMan bin assignment (MapMan store resource 543)

Genes assigned to this bin (2):
- lotjagi6g1v0007600
- lotjagi5g1v0182300

MapMan bin: Protein homeostasis > autophagy > nucleation complexes > auxiliary ATG6-stability component TRAF1
Identifier: 19.3.2.3
Parent bin: Protein homeostasis > autophagy > nucleation complexes
